Cytoskeleton organisation > actin and tubulin folding > Prefoldin co-chaperone complex
Trifolium pratense, MapMan bin assignment (PLAZA 5.0)

Identifier: 20.3.2
Parent bin: Cytoskeleton organisation > actin and tubulin folding
Child terms with annotated genes: Cytoskeleton organisation > actin and tubulin folding > Prefoldin co-chaperone complex > component PFD1 (1); Cytoskeleton organisation > actin and tubulin folding > Prefoldin co-chaperone complex > component PFD2 (1); Cytoskeleton organisation > actin and tubulin folding > Prefoldin co-chaperone complex > component PFD3 (2); Cytoskeleton organisation > actin and tubulin folding > Prefoldin co-chaperone complex > component PFD4 (1); Cytoskeleton organisation > actin and tubulin folding > Prefoldin co-chaperone complex > component PFD5 (1); Cytoskeleton organisation > actin and tubulin folding > Prefoldin co-chaperone complex > component PFD6 (1)

Cytoskeleton organisation > actin and tubulin folding > Prefoldin co-chaperone complex > component PFD1 (1):
TPR.G27823

Cytoskeleton organisation > actin and tubulin folding > Prefoldin co-chaperone complex > component PFD2 (1):
- TPR.G25531

Cytoskeleton organisation > actin and tubulin folding > Prefoldin co-chaperone complex > component PFD3 (2):
- TPR.G30807
- TPR.G28959

Cytoskeleton organisation > actin and tubulin folding > Prefoldin co-chaperone complex > component PFD4 (1):
TPR.G12907

Cytoskeleton organisation > actin and tubulin folding > Prefoldin co-chaperone complex > component PFD5 (1):
TPR.G4058

Cytoskeleton organisation > actin and tubulin folding > Prefoldin co-chaperone complex > component PFD6 (1):
- TPR.G13287
